# Fatty acid biosynthesis - Thermosynechococcus sp. NK55
KEGG pathway thn00061
Organism: Thermosynechococcus sp. NK55 (Prokaryotes > Bacteria > Cyanobacteriota > Thermosynechococcus)
Projected from a reference pathway through KEGG orthologs, so not all of it need apply to this organism.
Class: Metabolism > Lipid metabolism

Fatty acid biosynthesis, elongation (module M00083, complete in this genome)
1. Acetyl-[acyl-carrier protein] + Malonyl-[acyl-carrier protein] => Acetoacetyl-[acp]. Acetyl-[acyl-carrier protein] + Malonyl-[acyl-carrier protein] <=> Acetoacetyl-[acp] + CO2 + Acyl-carrier protein (R04355, EC 2.3.1.179). Catalysed by 3-oxoacyl-[acyl-carrier-protein] synthase II: fabB (NK55_01575), fabF (NK55_06025).
2. Acetoacetyl-[acp] <=> (3R)-3-Hydroxybutanoyl-[acyl-carrier protein]. (3R)-3-Hydroxybutanoyl-[acyl-carrier protein] + NADP+ <=> Acetoacetyl-[acp] + NADPH + H+ (R04533, EC 1.1.1.100). Catalysed by 3-oxoacyl-[acyl-carrier protein] reductase: fabG (NK55_04150).
3. (3R)-3-Hydroxybutanoyl-[acyl-carrier protein] <=> But-2-enoyl-[acyl-carrier protein]. (3R)-3-Hydroxybutanoyl-[acyl-carrier protein] <=> But-2-enoyl-[acyl-carrier protein] + H2O (R04428, EC 4.2.1.59). Catalysed by 3-hydroxyacyl-[acyl-carrier-protein] dehydratase: fabZ (NK55_05605).
4. But-2-enoyl-[acyl-carrier protein] <=> Butyryl-[acp]. Butyryl-[acp] + NAD+ <=> But-2-enoyl-[acyl-carrier protein] + NADH + H+ (R04429, EC 1.3.1.9). Catalysed by enoyl-[acyl-carrier protein] reductase I: fabI (NK55_05110). Alternatively: Butyryl-[acp] + NADP+ <=> But-2-enoyl-[acyl-carrier protein] + NADPH + H+ (R04430, EC 1.3.1.10). Catalysed by enoyl-[acyl-carrier protein] reductase I: fabI.
5. Butyryl-[acp] + Malonyl-[acyl-carrier protein] => 3-Oxohexanoyl-[acp]. Butyryl-[acp] + Malonyl-[acyl-carrier protein] <=> 3-Oxohexanoyl-[acp] + CO2 + Acyl-carrier protein (R04952, EC 2.3.1.179). Catalysed by 3-oxoacyl-[acyl-carrier-protein] synthase II: fabB, fabF.
6. 3-Oxohexanoyl-[acp] <=> (3R)-3-Hydroxyhexanoyl-[acyl-carrier protein]. (3R)-3-Hydroxyhexanoyl-[acyl-carrier protein] + NADP+ <=> 3-Oxohexanoyl-[acp] + NADPH + H+ (R04953, EC 1.1.1.100). Catalysed by 3-oxoacyl-[acyl-carrier protein] reductase: fabG.
7. (3R)-3-Hydroxyhexanoyl-[acyl-carrier protein] <=> trans-Hex-2-enoyl-[acp]. (3R)-3-Hydroxyhexanoyl-[acyl-carrier protein] <=> trans-Hex-2-enoyl-[acp] + H2O (R04954, EC 4.2.1.59). Catalysed by 3-hydroxyacyl-[acyl-carrier-protein] dehydratase: fabZ.
8. trans-Hex-2-enoyl-[acp] <=> Hexanoyl-[acp]. Hexanoyl-[acp] + NAD+ <=> trans-Hex-2-enoyl-[acp] + NADH + H+ (R04955, EC 1.3.1.9). Catalysed by enoyl-[acyl-carrier protein] reductase I: fabI. Alternatively: Hexanoyl-[acp] + NADP+ <=> trans-Hex-2-enoyl-[acp] + NADPH + H+ (R04956, EC 1.3.1.10). Catalysed by enoyl-[acyl-carrier protein] reductase I: fabI.
9. Hexanoyl-[acp] + Malonyl-[acyl-carrier protein] => 3-Oxooctanoyl-[acp]. Hexanoyl-[acp] + Malonyl-[acyl-carrier protein] <=> 3-Oxooctanoyl-[acp] + CO2 + Acyl-carrier protein (R04957, EC 2.3.1.179). Catalysed by 3-oxoacyl-[acyl-carrier-protein] synthase II: fabB, fabF.
10. 3-Oxooctanoyl-[acp] <=> (3R)-3-Hydroxyoctanoyl-[acyl-carrier protein]. (3R)-3-Hydroxyoctanoyl-[acyl-carrier protein] + NADP+ <=> 3-Oxooctanoyl-[acp] + NADPH + H+ (R04536, EC 1.1.1.100). Catalysed by 3-oxoacyl-[acyl-carrier protein] reductase: fabG.
11. (3R)-3-Hydroxyoctanoyl-[acyl-carrier protein] <=> trans-Oct-2-enoyl-[acp]. (3R)-3-Hydroxyoctanoyl-[acyl-carrier protein] <=> trans-Oct-2-enoyl-[acp] + H2O (R04537, EC 4.2.1.59). Catalysed by 3-hydroxyacyl-[acyl-carrier-protein] dehydratase: fabZ.
12. trans-Oct-2-enoyl-[acp] <=> Octanoyl-[acp]. Octanoyl-[acp] + NAD+ <=> trans-Oct-2-enoyl-[acp] + NADH + H+ (R04958, EC 1.3.1.9). Catalysed by enoyl-[acyl-carrier protein] reductase I: fabI. Alternatively: Octanoyl-[acp] + NADP+ <=> trans-Oct-2-enoyl-[acp] + NADPH + H+ (R04959, EC 1.3.1.10). Catalysed by enoyl-[acyl-carrier protein] reductase I: fabI.
13. Octanoyl-[acp] + Malonyl-[acyl-carrier protein] => 3-Oxodecanoyl-[acp]. Octanoyl-[acp] + Malonyl-[acyl-carrier protein] <=> 3-Oxodecanoyl-[acp] + CO2 + Acyl-carrier protein (R04960, EC 2.3.1.179). Catalysed by 3-oxoacyl-[acyl-carrier-protein] synthase II: fabB, fabF.
14. 3-Oxodecanoyl-[acp] <=> (3R)-3-Hydroxydecanoyl-[acyl-carrier protein]. (3R)-3-Hydroxydecanoyl-[acyl-carrier protein] + NADP+ <=> 3-Oxodecanoyl-[acp] + NADPH (R04534, EC 1.1.1.100). Catalysed by 3-oxoacyl-[acyl-carrier protein] reductase: fabG.
15. (3R)-3-Hydroxydecanoyl-[acyl-carrier protein] <=> trans-Dec-2-enoyl-[acp]. (3R)-3-Hydroxydecanoyl-[acyl-carrier protein] <=> trans-Dec-2-enoyl-[acp] + H2O (R04535, EC 4.2.1.59). Catalysed by 3-hydroxyacyl-[acyl-carrier-protein] dehydratase: fabZ.
16. trans-Dec-2-enoyl-[acp] <=> Decanoyl-[acp]. Decanoyl-[acp] + NAD+ <=> trans-Dec-2-enoyl-[acp] + NADH + H+ (R04961, EC 1.3.1.9). Catalysed by enoyl-[acyl-carrier protein] reductase I: fabI. Alternatively: Decanoyl-[acp] + NADP+ <=> trans-Dec-2-enoyl-[acp] + NADPH + H+ (R04962, EC 1.3.1.10). Catalysed by enoyl-[acyl-carrier protein] reductase I: fabI.
17. Decanoyl-[acp] + Malonyl-[acyl-carrier protein] => 3-Oxododecanoyl-[acp]. Decanoyl-[acp] + Malonyl-[acyl-carrier protein] <=> 3-Oxododecanoyl-[acp] + CO2 + Acyl-carrier protein (R04963, EC 2.3.1.179). Catalysed by 3-oxoacyl-[acyl-carrier-protein] synthase II: fabB, fabF.
18. 3-Oxododecanoyl-[acp] <=> (3R)-3-Hydroxydodecanoyl-[acyl-carrier protein]. (3R)-3-Hydroxydodecanoyl-[acyl-carrier protein] + NADP+ <=> 3-Oxododecanoyl-[acp] + NADPH + H+ (R04964, EC 1.1.1.100). Catalysed by 3-oxoacyl-[acyl-carrier protein] reductase: fabG.
19. (3R)-3-Hydroxydodecanoyl-[acyl-carrier protein] <=> trans-Dodec-2-enoyl-[acp]. (3R)-3-Hydroxydodecanoyl-[acyl-carrier protein] <=> trans-Dodec-2-enoyl-[acp] + H2O (R04965, EC 4.2.1.59). Catalysed by 3-hydroxyacyl-[acyl-carrier-protein] dehydratase: fabZ.
20. trans-Dodec-2-enoyl-[acp] <=> Dodecanoyl-[acyl-carrier protein]. Dodecanoyl-[acyl-carrier protein] + NAD+ <=> trans-Dodec-2-enoyl-[acp] + NADH + H+ (R04724, EC 1.3.1.9). Catalysed by enoyl-[acyl-carrier protein] reductase I: fabI. Alternatively: Dodecanoyl-[acyl-carrier protein] + NADP+ <=> trans-Dodec-2-enoyl-[acp] + NADPH + H+ (R04725, EC 1.3.1.10). Catalysed by enoyl-[acyl-carrier protein] reductase I: fabI.
21. Dodecanoyl-[acyl-carrier protein] + Malonyl-[acyl-carrier protein] => 3-Oxotetradecanoyl-[acp]. Dodecanoyl-[acyl-carrier protein] + Malonyl-[acyl-carrier protein] <=> 3-Oxotetradecanoyl-[acp] + CO2 + Acyl-carrier protein (R04726, EC 2.3.1.179). Catalysed by 3-oxoacyl-[acyl-carrier-protein] synthase II: fabB, fabF.
22. 3-Oxotetradecanoyl-[acp] <=> (3R)-3-Hydroxytetradecanoyl-[acyl-carrier protein]. (3R)-3-Hydroxytetradecanoyl-[acyl-carrier protein] + NADP+ <=> 3-Oxotetradecanoyl-[acp] + NADPH + H+ (R04566, EC 1.1.1.100). Catalysed by 3-oxoacyl-[acyl-carrier protein] reductase: fabG.
23. (3R)-3-Hydroxytetradecanoyl-[acyl-carrier protein] <=> trans-Tetradec-2-enoyl-[acp]. (3R)-3-Hydroxytetradecanoyl-[acyl-carrier protein] <=> trans-Tetradec-2-enoyl-[acp] + H2O (R04568, EC 4.2.1.59). Catalysed by 3-hydroxyacyl-[acyl-carrier-protein] dehydratase: fabZ.
24. trans-Tetradec-2-enoyl-[acp] <=> Tetradecanoyl-[acp]. Tetradecanoyl-[acp] + NAD+ <=> trans-Tetradec-2-enoyl-[acp] + NADH + H+ (R04966, EC 1.3.1.9). Catalysed by enoyl-[acyl-carrier protein] reductase I: fabI. Alternatively: Tetradecanoyl-[acp] + NADP+ <=> trans-Tetradec-2-enoyl-[acp] + NADPH + H+ (R04967, EC 1.3.1.10). Catalysed by enoyl-[acyl-carrier protein] reductase I: fabI.
25. Tetradecanoyl-[acp] + Malonyl-[acyl-carrier protein] => 3-Oxohexadecanoyl-[acp]. Tetradecanoyl-[acp] + Malonyl-[acyl-carrier protein] <=> 3-Oxohexadecanoyl-[acp] + CO2 + Acyl-carrier protein (R04968, EC 2.3.1.179). Catalysed by 3-oxoacyl-[acyl-carrier-protein] synthase II: fabB, fabF.
26. 3-Oxohexadecanoyl-[acp] <=> (3R)-3-Hydroxypalmitoyl-[acyl-carrier protein]. (3R)-3-Hydroxypalmitoyl-[acyl-carrier protein] + NADP+ <=> 3-Oxohexadecanoyl-[acp] + NADPH + H+ (R04543, EC 1.1.1.100). Catalysed by 3-oxoacyl-[acyl-carrier protein] reductase: fabG.
27. (3R)-3-Hydroxypalmitoyl-[acyl-carrier protein] <=> trans-Hexadec-2-enoyl-[acp]. (3R)-3-Hydroxypalmitoyl-[acyl-carrier protein] <=> trans-Hexadec-2-enoyl-[acp] + H2O (R04544, EC 4.2.1.59). Catalysed by 3-hydroxyacyl-[acyl-carrier-protein] dehydratase: fabZ.
28. trans-Hexadec-2-enoyl-[acp] <=> Hexadecanoyl-[acp]. Hexadecanoyl-[acp] + NAD+ <=> trans-Hexadec-2-enoyl-[acp] + NADH + H+ (R04969, EC 1.3.1.9). Catalysed by enoyl-[acyl-carrier protein] reductase I: fabI. Alternatively: Hexadecanoyl-[acp] + NADP+ <=> trans-Hexadec-2-enoyl-[acp] + NADPH + H+ (R04970, EC 1.3.1.10). Catalysed by enoyl-[acyl-carrier protein] reductase I: fabI.

Fatty acid biosynthesis, initiation (module M00082, complete in this genome)
1. Acetyl-CoA <=> Malonyl-CoA. ATP + Acetyl-CoA + HCO3- <=> ADP + Orthophosphate + Malonyl-CoA (R00742, EC 6.4.1.2). Catalysed by acetyl-CoA carboxylase, biotin carboxylase subunit: accC (NK55_05710); acetyl-CoA carboxylase carboxyl transferase subunit alpha: accA (NK55_03195); acetyl-CoA carboxylase carboxyl transferase subunit beta: accD (NK55_04850); acetyl-CoA carboxylase biotin carboxyl carrier protein: accB (NK55_03280).
2. Malonyl-CoA => Malonyl-[acyl-carrier protein]. Malonyl-CoA + Acyl-carrier protein <=> CoA + Malonyl-[acyl-carrier protein] (R01626, EC 2.3.1.39). Catalysed by [acyl-carrier-protein] S-malonyltransferase: fabD (NK55_09300).
3. From the substrate of step 1: Acetyl-CoA => Acetyl-[acyl-carrier protein]. Reaction R01624. No gene is listed for this step.
4. Acetyl-[acyl-carrier protein] + Malonyl-[acyl-carrier protein] => Acetoacetyl-[acp]. Reaction R04355 (fabB, fabF), as in step 1 of module M00083.
  Alternative to steps 3-4: Acetyl-CoA + Malonyl-[acyl-carrier protein] => Acetoacetyl-[acp]. Acetyl-CoA + Malonyl-[acyl-carrier protein] <=> Acetoacetyl-[acp] + CoA + CO2 (R10707, EC 2.3.1.180). Catalysed by 3-oxoacyl-[acyl-carrier-protein] synthase III: fabH (NK55_10800).

Further reactions
  Hexadecanoic acid => Palmitoyl-CoA. ATP + Hexadecanoic acid + CoA <=> AMP + Palmitoyl-CoA + Diphosphate (R01280, EC 6.2.1.3). Catalysed by long-chain-fatty-acid---CoA ligase: aas (NK55_03250).
  Acyl-[acyl-carrier protein] + Malonyl-[acyl-carrier protein] => 3-Oxoacyl-[acyl-carrier protein]. Acyl-[acyl-carrier protein] + Malonyl-[acyl-carrier protein] <=> 3-Oxoacyl-[acyl-carrier protein] + CO2 + Acyl-carrier protein (R02768, EC 2.3.1.179). Catalysed by 3-oxoacyl-[acyl-carrier-protein] synthase II: fabB, fabF.
  3-Oxoacyl-[acyl-carrier protein] <=> (3R)-3-Hydroxyacyl-[acyl-carrier protein]. (3R)-3-Hydroxyacyl-[acyl-carrier protein] + NADP+ <=> 3-Oxoacyl-[acyl-carrier protein] + NADPH + H+ (R02767, EC 1.1.1.100). Catalysed by 3-oxoacyl-[acyl-carrier protein] reductase: fabG.
  (3R)-3-Hydroxyacyl-[acyl-carrier protein] <=> trans-2,3-Dehydroacyl-[acyl-carrier protein]. (3R)-3-Hydroxyacyl-[acyl-carrier protein] <=> trans-2,3-Dehydroacyl-[acyl-carrier protein] + H2O (R10208, EC 4.2.1.59). Catalysed by 3-hydroxyacyl-[acyl-carrier-protein] dehydratase: fabZ.
  trans-2,3-Dehydroacyl-[acyl-carrier protein] <=> Acyl-[acyl-carrier protein]. Acyl-[acyl-carrier protein] + NAD+ <=> trans-2,3-Dehydroacyl-[acyl-carrier protein] + NADH + H+ (R01403, EC 1.3.1.9). Catalysed by enoyl-[acyl-carrier protein] reductase I: fabI.
  trans-2,3-Dehydroacyl-[acyl-carrier protein] <=> Acyl-[acyl-carrier protein]. Acyl-[acyl-carrier protein] + NADP+ <=> trans-2,3-Dehydroacyl-[acyl-carrier protein] + NADPH + H+ (R01404, EC 1.3.1.10). Catalysed by enoyl-[acyl-carrier protein] reductase I: fabI.
  Hexadecanoyl-[acp] + Malonyl-[acyl-carrier protein] => 3-Oxostearoyl-[acp]. Hexadecanoyl-[acp] + Malonyl-[acyl-carrier protein] <=> 3-Oxostearoyl-[acp] + Acyl-carrier protein + CO2 (R07762, EC 2.3.1.179). Catalysed by 3-oxoacyl-[acyl-carrier-protein] synthase II: fabB, fabF.
  3-Oxostearoyl-[acp] <=> (3R)-3-Hydroxyoctadecanoyl-[acyl-carrier protein]. 3-Oxostearoyl-[acp] + NADPH + H+ <=> (3R)-3-Hydroxyoctadecanoyl-[acyl-carrier protein] + NADP+ (R07763, EC 1.1.1.100). Catalysed by 3-oxoacyl-[acyl-carrier protein] reductase: fabG.
  (3R)-3-Hydroxyoctadecanoyl-[acyl-carrier protein] <=> (2E)-Octadecenoyl-[acp]. (3R)-3-Hydroxyoctadecanoyl-[acyl-carrier protein] <=> (2E)-Octadecenoyl-[acp] + H2O (R07764, EC 2.3.1.-, 4.2.1.-). Catalysed by 3-hydroxyacyl-[acyl-carrier-protein] dehydratase: fabZ.
  (2E)-Octadecenoyl-[acp] <=> Octadecanoyl-[acyl-carrier protein]. (2E)-Octadecenoyl-[acp] + NADH + H+ <=> Octadecanoyl-[acyl-carrier protein] + NAD+ (R07765, EC 1.3.1.9). Catalysed by enoyl-[acyl-carrier protein] reductase I: fabI.
  Long-chain fatty acid => Long-chain acyl-CoA. ATP + Long-chain fatty acid + CoA <=> AMP + Diphosphate + Long-chain acyl-CoA (R00390, EC 6.2.1.3). Catalysed by long-chain-fatty-acid---CoA ligase: aas.

Other genes on the map
  acpP (NK55_06030): acyl carrier protein AcpP [K02078]

Compounds on the reference map, across all species
Acetyl-CoA; Malonyl-CoA; Palmitoyl-CoA; Acyl-[acyl-carrier protein]; Acyl-carrier protein; Hexadecanoic acid; Malonate; Long-chain fatty acid; 3-Oxoacyl-[acyl-carrier protein]; trans-2,3-Dehydroacyl-[acyl-carrier protein]; (9Z)-Octadecenoic acid; Oleoyl-[acyl-carrier protein]; Malonyl-[acyl-carrier protein]; (3R)-3-Hydroxyacyl-[acyl-carrier protein]; Octadecanoic acid; Decanoic acid; Dodecanoic acid; Long-chain acyl-CoA; Acetyl-[acyl-carrier protein]; Octadecanoyl-[acyl-carrier protein]; cis-Dec-3-enoyl-[acp]; But-2-enoyl-[acyl-carrier protein]; (3R)-3-Hydroxybutanoyl-[acyl-carrier protein]; (3R)-3-Hydroxydecanoyl-[acyl-carrier protein]; (3R)-3-Hydroxyoctanoyl-[acyl-carrier protein]; (3R)-3-Hydroxypalmitoyl-[acyl-carrier protein]; (3R)-3-Hydroxytetradecanoyl-[acyl-carrier protein]; Dodecanoyl-[acyl-carrier protein]; Acetoacetyl-[acp]; Butyryl-[acp]; 3-Oxohexanoyl-[acp]; (3R)-3-Hydroxyhexanoyl-[acyl-carrier protein]; trans-Hex-2-enoyl-[acp]; Hexanoyl-[acp]; 3-Oxooctanoyl-[acp]; trans-Oct-2-enoyl-[acp]; Octanoyl-[acp]; 3-Oxodecanoyl-[acp]; trans-Dec-2-enoyl-[acp]; Decanoyl-[acp]; 3-Oxododecanoyl-[acp]; (3R)-3-Hydroxydodecanoyl-[acyl-carrier protein]; trans-Dodec-2-enoyl-[acp]; 3-Oxotetradecanoyl-[acp]; trans-Tetradec-2-enoyl-[acp]; Tetradecanoyl-[acp]; 3-Oxohexadecanoyl-[acp]; trans-Hexadec-2-enoyl-[acp]; Hexadecanoyl-[acp]; Octanoic acid; Tetradecanoic acid; (9Z)-Hexadecenoic acid; 3-Oxostearoyl-[acp]; (3R)-3-Hydroxyoctadecanoyl-[acyl-carrier protein]; (2E)-Octadecenoyl-[acp]; Hexadecenoyl-[acyl-carrier protein]; Long-chain acyl-[acyl-carrier protein]; n-7 Unsaturated acyl-[acyl-carrier protein]

Modules complete in this genome
  beta-Oxidation, acyl-CoA synthesis (M00086)
  Fatty acid biosynthesis, initiation (M00082)
  Fatty acid biosynthesis, elongation (M00083)

Related pathways
  Citrate cycle (TCA cycle); Fatty acid degradation; beta-Alanine metabolism; Glycerolipid metabolism; Glycerophospholipid metabolism; Pyruvate metabolism; Lipoic acid metabolism
